A KEGG organism pathway
Organism: Ehrlichia japonica (Prokaryotes > Bacteria > Alphaproteobacteria > Ehrlichia)
Projected from a reference pathway through KEGG orthologs, so not all of it need apply to this organism.

Reaction sequence 1
(1) Acetyl-[acyl-carrier protein] + Malonyl-[acyl-carrier protein] => Acetoacetyl-[acp]. Acetyl-[acyl-carrier protein] + Malonyl-[acyl-carrier protein] <=> Acetoacetyl-[acp] + CO2 + Acyl-carrier protein (R04355, EC 2.3.1.179). Catalysed by 3-oxoacyl-[acyl-carrier-protein] synthase II: fabF (EHF_0770).
(2) Acetoacetyl-[acp] <=> (3R)-3-Hydroxybutanoyl-[acyl-carrier protein]. (3R)-3-Hydroxybutanoyl-[acyl-carrier protein] + NADP+ <=> Acetoacetyl-[acp] + NADPH + H+ (R04533, EC 1.1.1.100). Catalysed by 3-oxoacyl-[acyl-carrier protein] reductase: fabG (EHF_0596).
(3) (3R)-3-Hydroxybutanoyl-[acyl-carrier protein] <=> But-2-enoyl-[acyl-carrier protein]. (3R)-3-Hydroxybutanoyl-[acyl-carrier protein] <=> But-2-enoyl-[acyl-carrier protein] + H2O (R04428, EC 4.2.1.59). Catalysed by 3-hydroxyacyl-[acyl-carrier-protein] dehydratase: fabZ (EHF_0107).
(4) But-2-enoyl-[acyl-carrier protein] <=> Butyryl-[acp]. Butyryl-[acp] + NAD+ <=> But-2-enoyl-[acyl-carrier protein] + NADH + H+ (R04429, EC 1.3.1.9). Catalysed by enoyl-[acyl-carrier protein] reductase I: fabI (EHF_0712); enoyl-[acyl-carrier protein] reductase II: EHF_0845. Alternatively: Butyryl-[acp] + NADP+ <=> But-2-enoyl-[acyl-carrier protein] + NADPH + H+ (R04430, EC 1.3.1.10). Catalysed by enoyl-[acyl-carrier protein] reductase I: fabI.
(5) Butyryl-[acp] + Malonyl-[acyl-carrier protein] => 3-Oxohexanoyl-[acp]. Butyryl-[acp] + Malonyl-[acyl-carrier protein] <=> 3-Oxohexanoyl-[acp] + CO2 + Acyl-carrier protein (R04952, EC 2.3.1.179). Catalysed by 3-oxoacyl-[acyl-carrier-protein] synthase II: fabF.
(6) 3-Oxohexanoyl-[acp] <=> (3R)-3-Hydroxyhexanoyl-[acyl-carrier protein]. (3R)-3-Hydroxyhexanoyl-[acyl-carrier protein] + NADP+ <=> 3-Oxohexanoyl-[acp] + NADPH + H+ (R04953, EC 1.1.1.100). Catalysed by 3-oxoacyl-[acyl-carrier protein] reductase: fabG.
(7) (3R)-3-Hydroxyhexanoyl-[acyl-carrier protein] <=> trans-Hex-2-enoyl-[acp]. (3R)-3-Hydroxyhexanoyl-[acyl-carrier protein] <=> trans-Hex-2-enoyl-[acp] + H2O (R04954, EC 4.2.1.59). Catalysed by 3-hydroxyacyl-[acyl-carrier-protein] dehydratase: fabZ.
(8) trans-Hex-2-enoyl-[acp] <=> Hexanoyl-[acp]. Hexanoyl-[acp] + NAD+ <=> trans-Hex-2-enoyl-[acp] + NADH + H+ (R04955, EC 1.3.1.9). Catalysed by enoyl-[acyl-carrier protein] reductase I: fabI; enoyl-[acyl-carrier protein] reductase II: EHF_0845. Alternatively: Hexanoyl-[acp] + NADP+ <=> trans-Hex-2-enoyl-[acp] + NADPH + H+ (R04956, EC 1.3.1.10). Catalysed by enoyl-[acyl-carrier protein] reductase I: fabI.
(9) Hexanoyl-[acp] + Malonyl-[acyl-carrier protein] => 3-Oxooctanoyl-[acp]. Hexanoyl-[acp] + Malonyl-[acyl-carrier protein] <=> 3-Oxooctanoyl-[acp] + CO2 + Acyl-carrier protein (R04957, EC 2.3.1.179). Catalysed by 3-oxoacyl-[acyl-carrier-protein] synthase II: fabF.
(10) 3-Oxooctanoyl-[acp] <=> (3R)-3-Hydroxyoctanoyl-[acyl-carrier protein]. (3R)-3-Hydroxyoctanoyl-[acyl-carrier protein] + NADP+ <=> 3-Oxooctanoyl-[acp] + NADPH + H+ (R04536, EC 1.1.1.100). Catalysed by 3-oxoacyl-[acyl-carrier protein] reductase: fabG.
(11) (3R)-3-Hydroxyoctanoyl-[acyl-carrier protein] <=> trans-Oct-2-enoyl-[acp]. (3R)-3-Hydroxyoctanoyl-[acyl-carrier protein] <=> trans-Oct-2-enoyl-[acp] + H2O (R04537, EC 4.2.1.59). Catalysed by 3-hydroxyacyl-[acyl-carrier-protein] dehydratase: fabZ.
(12) trans-Oct-2-enoyl-[acp] <=> Octanoyl-[acp]. Octanoyl-[acp] + NAD+ <=> trans-Oct-2-enoyl-[acp] + NADH + H+ (R04958, EC 1.3.1.9). Catalysed by enoyl-[acyl-carrier protein] reductase I: fabI; enoyl-[acyl-carrier protein] reductase II: EHF_0845. Alternatively: Octanoyl-[acp] + NADP+ <=> trans-Oct-2-enoyl-[acp] + NADPH + H+ (R04959, EC 1.3.1.10). Catalysed by enoyl-[acyl-carrier protein] reductase I: fabI.
(13) Octanoyl-[acp] + Malonyl-[acyl-carrier protein] => 3-Oxodecanoyl-[acp]. Octanoyl-[acp] + Malonyl-[acyl-carrier protein] <=> 3-Oxodecanoyl-[acp] + CO2 + Acyl-carrier protein (R04960, EC 2.3.1.179). Catalysed by 3-oxoacyl-[acyl-carrier-protein] synthase II: fabF.
(14) 3-Oxodecanoyl-[acp] <=> (3R)-3-Hydroxydecanoyl-[acyl-carrier protein]. (3R)-3-Hydroxydecanoyl-[acyl-carrier protein] + NADP+ <=> 3-Oxodecanoyl-[acp] + NADPH (R04534, EC 1.1.1.100). Catalysed by 3-oxoacyl-[acyl-carrier protein] reductase: fabG.
(15) (3R)-3-Hydroxydecanoyl-[acyl-carrier protein] <=> trans-Dec-2-enoyl-[acp]. (3R)-3-Hydroxydecanoyl-[acyl-carrier protein] <=> trans-Dec-2-enoyl-[acp] + H2O (R04535, EC 4.2.1.59). Catalysed by 3-hydroxyacyl-[acyl-carrier-protein] dehydratase: fabZ.
(16) trans-Dec-2-enoyl-[acp] <=> Decanoyl-[acp]. Decanoyl-[acp] + NAD+ <=> trans-Dec-2-enoyl-[acp] + NADH + H+ (R04961, EC 1.3.1.9). Catalysed by enoyl-[acyl-carrier protein] reductase I: fabI; enoyl-[acyl-carrier protein] reductase II: EHF_0845. Alternatively: Decanoyl-[acp] + NADP+ <=> trans-Dec-2-enoyl-[acp] + NADPH + H+ (R04962, EC 1.3.1.10). Catalysed by enoyl-[acyl-carrier protein] reductase I: fabI.
(17) Decanoyl-[acp] + Malonyl-[acyl-carrier protein] => 3-Oxododecanoyl-[acp]. Decanoyl-[acp] + Malonyl-[acyl-carrier protein] <=> 3-Oxododecanoyl-[acp] + CO2 + Acyl-carrier protein (R04963, EC 2.3.1.179). Catalysed by 3-oxoacyl-[acyl-carrier-protein] synthase II: fabF.
(18) 3-Oxododecanoyl-[acp] <=> (3R)-3-Hydroxydodecanoyl-[acyl-carrier protein]. (3R)-3-Hydroxydodecanoyl-[acyl-carrier protein] + NADP+ <=> 3-Oxododecanoyl-[acp] + NADPH + H+ (R04964, EC 1.1.1.100). Catalysed by 3-oxoacyl-[acyl-carrier protein] reductase: fabG.
(19) (3R)-3-Hydroxydodecanoyl-[acyl-carrier protein] <=> trans-Dodec-2-enoyl-[acp]. (3R)-3-Hydroxydodecanoyl-[acyl-carrier protein] <=> trans-Dodec-2-enoyl-[acp] + H2O (R04965, EC 4.2.1.59). Catalysed by 3-hydroxyacyl-[acyl-carrier-protein] dehydratase: fabZ.
(20) trans-Dodec-2-enoyl-[acp] <=> Dodecanoyl-[acyl-carrier protein]. Dodecanoyl-[acyl-carrier protein] + NAD+ <=> trans-Dodec-2-enoyl-[acp] + NADH + H+ (R04724, EC 1.3.1.9). Catalysed by enoyl-[acyl-carrier protein] reductase I: fabI; enoyl-[acyl-carrier protein] reductase II: EHF_0845. Alternatively: Dodecanoyl-[acyl-carrier protein] + NADP+ <=> trans-Dodec-2-enoyl-[acp] + NADPH + H+ (R04725, EC 1.3.1.10). Catalysed by enoyl-[acyl-carrier protein] reductase I: fabI.
(21) Dodecanoyl-[acyl-carrier protein] + Malonyl-[acyl-carrier protein] => 3-Oxotetradecanoyl-[acp]. Dodecanoyl-[acyl-carrier protein] + Malonyl-[acyl-carrier protein] <=> 3-Oxotetradecanoyl-[acp] + CO2 + Acyl-carrier protein (R04726, EC 2.3.1.179). Catalysed by 3-oxoacyl-[acyl-carrier-protein] synthase II: fabF.
(22) 3-Oxotetradecanoyl-[acp] <=> (3R)-3-Hydroxytetradecanoyl-[acyl-carrier protein]. (3R)-3-Hydroxytetradecanoyl-[acyl-carrier protein] + NADP+ <=> 3-Oxotetradecanoyl-[acp] + NADPH + H+ (R04566, EC 1.1.1.100). Catalysed by 3-oxoacyl-[acyl-carrier protein] reductase: fabG.
(23) (3R)-3-Hydroxytetradecanoyl-[acyl-carrier protein] <=> trans-Tetradec-2-enoyl-[acp]. (3R)-3-Hydroxytetradecanoyl-[acyl-carrier protein] <=> trans-Tetradec-2-enoyl-[acp] + H2O (R04568, EC 4.2.1.59). Catalysed by 3-hydroxyacyl-[acyl-carrier-protein] dehydratase: fabZ.
(24) trans-Tetradec-2-enoyl-[acp] <=> Tetradecanoyl-[acp]. Tetradecanoyl-[acp] + NAD+ <=> trans-Tetradec-2-enoyl-[acp] + NADH + H+ (R04966, EC 1.3.1.9). Catalysed by enoyl-[acyl-carrier protein] reductase I: fabI; enoyl-[acyl-carrier protein] reductase II: EHF_0845. Alternatively: Tetradecanoyl-[acp] + NADP+ <=> trans-Tetradec-2-enoyl-[acp] + NADPH + H+ (R04967, EC 1.3.1.10). Catalysed by enoyl-[acyl-carrier protein] reductase I: fabI.
(25) Tetradecanoyl-[acp] + Malonyl-[acyl-carrier protein] => 3-Oxohexadecanoyl-[acp]. Tetradecanoyl-[acp] + Malonyl-[acyl-carrier protein] <=> 3-Oxohexadecanoyl-[acp] + CO2 + Acyl-carrier protein (R04968, EC 2.3.1.179). Catalysed by 3-oxoacyl-[acyl-carrier-protein] synthase II: fabF.
(26) 3-Oxohexadecanoyl-[acp] <=> (3R)-3-Hydroxypalmitoyl-[acyl-carrier protein]. (3R)-3-Hydroxypalmitoyl-[acyl-carrier protein] + NADP+ <=> 3-Oxohexadecanoyl-[acp] + NADPH + H+ (R04543, EC 1.1.1.100). Catalysed by 3-oxoacyl-[acyl-carrier protein] reductase: fabG.
(27) (3R)-3-Hydroxypalmitoyl-[acyl-carrier protein] <=> trans-Hexadec-2-enoyl-[acp]. (3R)-3-Hydroxypalmitoyl-[acyl-carrier protein] <=> trans-Hexadec-2-enoyl-[acp] + H2O (R04544, EC 4.2.1.59). Catalysed by 3-hydroxyacyl-[acyl-carrier-protein] dehydratase: fabZ.
(28) trans-Hexadec-2-enoyl-[acp] <=> Hexadecanoyl-[acp]. Hexadecanoyl-[acp] + NAD+ <=> trans-Hexadec-2-enoyl-[acp] + NADH + H+ (R04969, EC 1.3.1.9). Catalysed by enoyl-[acyl-carrier protein] reductase I: fabI; enoyl-[acyl-carrier protein] reductase II: EHF_0845. Alternatively: Hexadecanoyl-[acp] + NADP+ <=> trans-Hexadec-2-enoyl-[acp] + NADPH + H+ (R04970, EC 1.3.1.10). Catalysed by enoyl-[acyl-carrier protein] reductase I: fabI.

Reaction sequence 2 (genes listed for only part of it)
(1) Acetyl-CoA <=> Malonyl-CoA. Reaction R00742. No gene is listed for this step.
(2) Malonyl-CoA => Malonyl-[acyl-carrier protein]. Malonyl-CoA + Acyl-carrier protein <=> CoA + Malonyl-[acyl-carrier protein] (R01626, EC 2.3.1.39). Catalysed by [acyl-carrier-protein] S-malonyltransferase: fabD (EHF_0202).
(3) From the substrate of step 1: Acetyl-CoA => Acetyl-[acyl-carrier protein]. Reaction R01624. No gene is listed for this step.
(4) Acetyl-[acyl-carrier protein] + Malonyl-[acyl-carrier protein] => Acetoacetyl-[acp]. Reaction R04355 (fabF), as in step 1 of reaction sequence 1.
  Alternative to steps 3-4: Acetyl-CoA + Malonyl-[acyl-carrier protein] => Acetoacetyl-[acp]. Acetyl-CoA + Malonyl-[acyl-carrier protein] <=> Acetoacetyl-[acp] + CoA + CO2 (R10707, EC 2.3.1.180). Catalysed by 3-oxoacyl-[acyl-carrier-protein] synthase III: fabH (EHF_0392).

Further reactions
  Acyl-[acyl-carrier protein] + Malonyl-[acyl-carrier protein] => 3-Oxoacyl-[acyl-carrier protein]. Acyl-[acyl-carrier protein] + Malonyl-[acyl-carrier protein] <=> 3-Oxoacyl-[acyl-carrier protein] + CO2 + Acyl-carrier protein (R02768, EC 2.3.1.179). Catalysed by 3-oxoacyl-[acyl-carrier-protein] synthase II: fabF.
  3-Oxoacyl-[acyl-carrier protein] <=> (3R)-3-Hydroxyacyl-[acyl-carrier protein]. (3R)-3-Hydroxyacyl-[acyl-carrier protein] + NADP+ <=> 3-Oxoacyl-[acyl-carrier protein] + NADPH + H+ (R02767, EC 1.1.1.100). Catalysed by 3-oxoacyl-[acyl-carrier protein] reductase: fabG.
  (3R)-3-Hydroxyacyl-[acyl-carrier protein] <=> trans-2,3-Dehydroacyl-[acyl-carrier protein]. (3R)-3-Hydroxyacyl-[acyl-carrier protein] <=> trans-2,3-Dehydroacyl-[acyl-carrier protein] + H2O (R10208, EC 4.2.1.59). Catalysed by 3-hydroxyacyl-[acyl-carrier-protein] dehydratase: fabZ.
  trans-2,3-Dehydroacyl-[acyl-carrier protein] <=> Acyl-[acyl-carrier protein]. Acyl-[acyl-carrier protein] + NAD+ <=> trans-2,3-Dehydroacyl-[acyl-carrier protein] + NADH + H+ (R01403, EC 1.3.1.9). Catalysed by enoyl-[acyl-carrier protein] reductase I: fabI; enoyl-[acyl-carrier protein] reductase II: EHF_0845.
  trans-2,3-Dehydroacyl-[acyl-carrier protein] <=> Acyl-[acyl-carrier protein]. Acyl-[acyl-carrier protein] + NADP+ <=> trans-2,3-Dehydroacyl-[acyl-carrier protein] + NADPH + H+ (R01404, EC 1.3.1.10). Catalysed by enoyl-[acyl-carrier protein] reductase I: fabI.
  Hexadecanoyl-[acp] + Malonyl-[acyl-carrier protein] => 3-Oxostearoyl-[acp]. Hexadecanoyl-[acp] + Malonyl-[acyl-carrier protein] <=> 3-Oxostearoyl-[acp] + Acyl-carrier protein + CO2 (R07762, EC 2.3.1.179). Catalysed by 3-oxoacyl-[acyl-carrier-protein] synthase II: fabF.
  3-Oxostearoyl-[acp] <=> (3R)-3-Hydroxyoctadecanoyl-[acyl-carrier protein]. 3-Oxostearoyl-[acp] + NADPH + H+ <=> (3R)-3-Hydroxyoctadecanoyl-[acyl-carrier protein] + NADP+ (R07763, EC 1.1.1.100). Catalysed by 3-oxoacyl-[acyl-carrier protein] reductase: fabG.
  (3R)-3-Hydroxyoctadecanoyl-[acyl-carrier protein] <=> (2E)-Octadecenoyl-[acp]. (3R)-3-Hydroxyoctadecanoyl-[acyl-carrier protein] <=> (2E)-Octadecenoyl-[acp] + H2O (R07764, EC 2.3.1.-, 4.2.1.-). Catalysed by 3-hydroxyacyl-[acyl-carrier-protein] dehydratase: fabZ.
  (2E)-Octadecenoyl-[acp] <=> Octadecanoyl-[acyl-carrier protein]. (2E)-Octadecenoyl-[acp] + NADH + H+ <=> Octadecanoyl-[acyl-carrier protein] + NAD+ (R07765, EC 1.3.1.9). Catalysed by enoyl-[acyl-carrier protein] reductase I: fabI; enoyl-[acyl-carrier protein] reductase II: EHF_0845.

Name of this pathway: Fatty acid biosynthesis - Ehrlichia japonica
KEGG pathway ehh00061
Class: Metabolism > Lipid metabolism

Modules complete in this genome
  Fatty acid biosynthesis, elongation (M00083)
